Glycine, serine and threonine metabolism in Aeromonas bestiarum
Subsystem of Aeromonas_bestiarum_S25_bc25__testmultiplegenomes_RAST_fbamodel_SEED_model (TheMEMOLab/SalmonMicrobialGenomeAtlas_SMGA), a genome-scale metabolic model of Aeromonas bestiarum. It holds 25 reactions and 38 genes.
The model file names no subsystems; reactions are grouped by the subsystem or pathway that their identifiers have in BiGG, VMH, KEGG or MetaCyc, so a group may be only a fragment of its pathway.

reaction | equation | compartment | EC | gene rule | PMID
ATP:L-aspartate 4-phosphotransferase | ATP + L-Aspartate <-> ADP + 4-Phospho-L-aspartate | cytosol_0 | 2.7.2.4 | Aeromonas_bestiarum_S25_bc25__testmultiplegenomes.RAST.CDS.2859 or Aeromonas_bestiarum_S25_bc25__testmultiplegenomes.RAST.CDS.4241 or Aeromonas_bestiarum_S25_bc25__testmultiplegenomes.RAST.CDS.724 or Aeromonas_bestiarum_S25_bc25__testmultiplegenomes.RAST.CDS.2170 or Aeromonas_bestiarum_S25_bc25__testmultiplegenomes.RAST.CDS.1505 | -
L-Aspartate-4-semialdehyde:NADP+ oxidoreductase (phosphorylating) | NADPH + H+ + 4-Phospho-L-aspartate -> NADP + Phosphate + L-Aspartate4-semialdehyde | cytosol_0 | 1.2.1.11 | Aeromonas_bestiarum_S25_bc25__testmultiplegenomes.RAST.CDS.3022 or Aeromonas_bestiarum_S25_bc25__testmultiplegenomes.RAST.CDS.2877 | -
L-Homoserine:NAD+ oxidoreductase | NAD + L-Homoserine <-> NADH + H+ + L-Aspartate4-semialdehyde | cytosol_0 | 1.1.1.3 | Aeromonas_bestiarum_S25_bc25__testmultiplegenomes.RAST.CDS.724 or Aeromonas_bestiarum_S25_bc25__testmultiplegenomes.RAST.CDS.1505 | -
L-Homoserine:NADP+ oxidoreductase | NADP + L-Homoserine <-> NADPH + H+ + L-Aspartate4-semialdehyde | cytosol_0 | 1.1.1.3 | Aeromonas_bestiarum_S25_bc25__testmultiplegenomes.RAST.CDS.724 or Aeromonas_bestiarum_S25_bc25__testmultiplegenomes.RAST.CDS.1505 | -
ATP:(R)-glycerate 3-phosphotransferase | ATP + Glycerate -> ADP + H+ + 3-Phosphoglycerate | cytosol_0 | 2.7.1.31 | Aeromonas_bestiarum_S25_bc25__testmultiplegenomes.RAST.CDS.785 | -
3-Phospho-D-glycerate:NAD+ 2-oxidoreductase | NAD + 3-Phosphoglycerate <-> NADH + H+ + 3-Phosphonooxypyruvate | cytosol_0 | 1.1.1.95 | Aeromonas_bestiarum_S25_bc25__testmultiplegenomes.RAST.CDS.3081 or Aeromonas_bestiarum_S25_bc25__testmultiplegenomes.RAST.CDS.4251 or Aeromonas_bestiarum_S25_bc25__testmultiplegenomes.RAST.CDS.1247 or Aeromonas_bestiarum_S25_bc25__testmultiplegenomes.RAST.CDS.3895 | -
3-Phosphoserine:2-oxoglutarate aminotransferase | 2-Oxoglutarate + phosphoserine <-> L-Glutamate + 3-Phosphonooxypyruvate | cytosol_0 | 2.6.1.52 | Aeromonas_bestiarum_S25_bc25__testmultiplegenomes.RAST.CDS.2807 | -
Aminoacetone:oxygen oxidoreductase(deaminating)(flavin-containing) | H2O + O2 + Aminoacetone -> NH3 + H2O2 + 2-Oxopropanal | cytosol_0 | 1.4.3.21, 1.4.3.4 | Aeromonas_bestiarum_S25_bc25__testmultiplegenomes.RAST.CDS.3734 | -
ATP:L-homoserine O-phosphotransferase | ATP + L-Homoserine -> ADP + H+ + O-Phospho-L-homoserine | cytosol_0 | 2.7.1.39 | Aeromonas_bestiarum_S25_bc25__testmultiplegenomes.RAST.CDS.1506 | -
O phospho L homoserine phosphate lyase adding waterL threonine forming | H2O + O-Phospho-L-homoserine -> Phosphate + L-Threonine | cytosol_0 | 4.2.3.1, 4.2.99.2 | Aeromonas_bestiarum_S25_bc25__testmultiplegenomes.RAST.CDS.1513 or Aeromonas_bestiarum_S25_bc25__testmultiplegenomes.RAST.CDS.1507 | -
L threonine ammonia lyase 2 oxobutanoate forming | L-Threonine -> NH3 + 2-Oxobutyrate | cytosol_0 | 4.3.1.19 | Aeromonas_bestiarum_S25_bc25__testmultiplegenomes.RAST.CDS.275 | -
L-Threonine:NAD+ oxidoreductase | NAD + L-Threonine <-> NADH + H+ + L-2-Amino-acetoacetate | cytosol_0 | 1.1.1.103 | Aeromonas_bestiarum_S25_bc25__testmultiplegenomes.RAST.CDS.247 | -
L threonine acetaldehyde lyase glycine forming | L-Threonine <-> Glycine + Acetaldehyde | cytosol_0 | 4.1.2.5 | Aeromonas_bestiarum_S25_bc25__testmultiplegenomes.RAST.CDS.2039 | -
5,10-Methylenetetrahydrofolate:glycine hydroxymethyltransferase | H2O + Glycine + 5-10-Methylenetetrahydrofolate <-> L-Serine + Tetrahydrofolate | cytosol_0 | 2.1.2.1 | Aeromonas_bestiarum_S25_bc25__testmultiplegenomes.RAST.CDS.3874 | -
L-serine ammonia-lyase | L-Serine -> NH3 + Pyruvate | cytosol_0 | 4.2.1.13, 4.3.1.17, 4.3.1.19 | ((Aeromonas_bestiarum_S25_bc25__testmultiplegenomes.RAST.CDS.2436 or Aeromonas_bestiarum_S25_bc25__testmultiplegenomes.RAST.CDS.2434) and (Aeromonas_bestiarum_S25_bc25__testmultiplegenomes.RAST.CDS.2434 or Aeromonas_bestiarum_S25_bc25__testmultiplegenomes.RAST.CDS.2436)) or Aeromonas_bestiarum_S25_bc25__testmultiplegenomes.RAST.CDS.275 | -
L serine hydro lyase adding 1 C indol 3 ylglycerol 3 phosphate L tryptophan and glyceraldehyde 3 phosphate forming | L-Serine + Indoleglycerol phosphate -> H2O + L-Tryptophan + Glyceraldehyde3-phosphate | cytosol_0 | 4.2.1.20 | Aeromonas_bestiarum_S25_bc25__testmultiplegenomes.RAST.CDS.3287 and Aeromonas_bestiarum_S25_bc25__testmultiplegenomes.RAST.CDS.3288 | -
S aminomethyldihydrolipoylprotein 6S tetrahydrofolate aminomethyltransferase ammonia forming | Tetrahydrofolate + S-Aminomethyldihydrolipoylprotein -> NH3 + 5-10-Methylenetetrahydrofolate + Dihydrolipolprotein | cytosol_0 | 2.1.2.10 | Aeromonas_bestiarum_S25_bc25__testmultiplegenomes.RAST.CDS.1878 and Aeromonas_bestiarum_S25_bc25__testmultiplegenomes.RAST.CDS.1877 | -
dihydrolipoylprotein:NAD+ oxidoreductase | NAD + Dihydrolipolprotein <-> NADH + H+ + Lipoylprotein | cytosol_0 | 1.8.1.4 | Aeromonas_bestiarum_S25_bc25__testmultiplegenomes.RAST.CDS.636 | -
glycine lipoylprotein oxidoreductase decarboxylating and acceptor aminomethylating | Glycine + H+ + Lipoylprotein -> CO2 + S-Aminomethyldihydrolipoylprotein | cytosol_0 | 1.4.4.2 | Aeromonas_bestiarum_S25_bc25__testmultiplegenomes.RAST.CDS.1879 | -
L-Allothreonine acetaldehyde-lyase | L-Allothreonine <-> Glycine + Acetaldehyde | cytosol_0 | 4.1.2.48, 4.1.2.49, 4.1.2.5 | Aeromonas_bestiarum_S25_bc25__testmultiplegenomes.RAST.CDS.2039 | -
Acetyl CoA glycine C acetyltransferase | Acetyl-CoA + Glycine -> CoA + L-2-Amino-acetoacetate | cytosol_0 | 2.3.1.29 | Aeromonas_bestiarum_S25_bc25__testmultiplegenomes.RAST.CDS.248 | -
Succinyl-CoA:glycine C-succinyl-transferase(decarboxylating) | H+ + Glycine + Succinyl-CoA -> CoA + 5-Aminolevulinate + CO2 | cytosol_0 | 2.3.1.37 | unknown gene | -
O phospho L serine phosphohydrolase | H2O + phosphoserine -> Phosphate + L-Serine | cytosol_0 | 3.1.3.3 | Aeromonas_bestiarum_S25_bc25__testmultiplegenomes.RAST.CDS.4513 or (Aeromonas_bestiarum_S25_bc25__testmultiplegenomes.RAST.CDS.463 or Aeromonas_bestiarum_S25_bc25__testmultiplegenomes.RAST.CDS.4208 or Aeromonas_bestiarum_S25_bc25__testmultiplegenomes.RAST.CDS.4209) | -
D-serine ammonia-lyase | D-Serine -> NH3 + Pyruvate | cytosol_0 | 4.3.1.18 | Aeromonas_bestiarum_S25_bc25__testmultiplegenomes.RAST.CDS.3374 | -
choline dehydrogenase | NAD + Choline <-> NADH + H+ + Betaine aldehyde | cytosol_0 | 1.1.1.1 | Aeromonas_bestiarum_S25_bc25__testmultiplegenomes.RAST.CDS.3359 or Aeromonas_bestiarum_S25_bc25__testmultiplegenomes.RAST.CDS.3806 or Aeromonas_bestiarum_S25_bc25__testmultiplegenomes.RAST.CDS.2895 | -